Organism: Halonotius terrestris. Proteins placed by automatic annotation (unreviewed entries).

Sub-pathway: 1,4-dihydroxy-2-naphthoate from chorismate
Step 2 of 7: 2-succinyl-5-enolpyruvyl-6-hydroxy-3-cyclohexene-1-carboxylic-acid synthase (EC 2.2.1.9). Genes: menD (EGH24_05580, A0A8J8TCZ4)
  isochorismate + 2-oxoglutarate + H(+) = 5-enolpyruvoyl-6-hydroxy-2-succinyl-cyclohex-3-ene-1-carboxylate + CO2 [RHEA:25593]
Step 4 of 7: o-succinylbenzoate synthase (EC 4.2.1.113). Genes: menC (EGH24_04220, A0A8J8PAF0)
  (1R,6R)-6-hydroxy-2-succinyl-cyclohexa-2,4-diene-1-carboxylate = 2-succinylbenzoate + H2O [RHEA:10196]
Step 6 of 7: 1,4-dihydroxy-2-naphthoyl-CoA synthase (EC 4.1.3.36). Genes: menB (EGH24_05535, A0A8J8PE19)
  2-succinylbenzoyl-CoA + H(+) = 1,4-dihydroxy-2-naphthoyl-CoA + H2O [RHEA:26562]

Pathway: 1,4-dihydroxy-2-naphthoate biosynthesis (quinol/quinone metabolism) in Halonotius terrestris.
